EMBL GEMs Croceicoccus pelagius Ery9, a genome-scale metabolic model of Croceicoccus pelagius Ery9: subsystems with one or two reactions
The model file names no subsystems; reactions are grouped by the subsystem or pathway that their identifiers have in BiGG, VMH, KEGG or MetaCyc, so a group may be only a fragment of its pathway.

Benzoate degradation
- CoA + 3-Oxoadipyl-CoA → Acetyl-CoA + Succinyl-CoA in the cytosol. 3-oxoadipyl-CoA thiolase (EC 2.3.1.174), encoded by WP_066762392.1 or WP_066763994.1.

Urea cycle and metabolism of amino groups
- 4-Aminobutanal + H2O + NADP+ → 4-Aminobutanoate + 2 H+ + NADPH in the cytosol. 4-Aminobutyraldehyde:NAD+ oxidoreductase (EC 1.2.1.3), encoded by WP_066762933.1.

Aminosugars metabolism
- N-Acetyl-D-glucosamine 6-phosphate ⇌ N-Acetyl-D-glucosamine 1-phosphate in the cytosol. Phosphoacetylglucosamine mutase (EC 5.4.2.3), no gene assigned.

Propanoate metabolism
- ATP + CoA + Propionate (n-C3:0) → AMP + Propanoyl-CoA + Diphosphate in the cytosol. Acetyl-CoA synthase (propionate) (EC 6.2.1.17), encoded by WP_066762462.1.

Nucleotide Metabolism
- AMP + Inorganic triphosphate ⇌ ADP + Diphosphate in the cytosol. Adenylate kinase (Inorganic triphosphate) (EC 2.7.4.3), encoded by WP_066765609.1.
- ATP + Ammonium + UTP → ADP + CTP + 2 H+ + Phosphate in the cytosol. CTP synthase  NH3 (EC 6.3.4.2), encoded by WP_066761965.1.

Nucleotides
- DAMP + DATP ⇌ 2 DADP in the cytosol. Adenylate kinase (d form), encoded by WP_066765609.1.
- ATP + H+ + Sulfate → Adenosine 5'-phosphosulfate + Diphosphate in the cytosol. Sulfate adenylyltransferase (EC 2.7.7.4), encoded by WP_066764281.1 and WP_066764282.1.

Coenzymes and prosthetic groups
- 5-amino-1-(5-phospho-D-ribosyl)imidazole + H2O → 4-Amino-5-hydroxymethyl-2-methylpyrimidine + Glycolaldehyde + 0.5 O2 + Phosphate in the cytosol. 4 amino 5 hydroxymethyl 2 methylpyrimidine synthetase, encoded by WP_066765925.1.

Purine metabolism (De novo)
- 5-amino-1-(5-phospho-D-ribosyl)imidazole + ATP + CO2 + H2O → 5-amino-1-(5-phospho-D-ribosyl)imidazole-4-carboxylate + ADP + 2 H+ + Phosphate in the cytosol. Phosphoribosylaminoimidazole carboxylase  ATP dependent, encoded by WP_066766764.1 and WP_066766772.1.

IMP Biosynthesis
- 5-amino-1-(5-phospho-D-ribosyl)imidazole + CO2 ⇌ 5-amino-1-(5-phospho-D-ribosyl)imidazole-4-carboxylate + H+ in the cytosol. Phosphoribosylaminoimidazole carboxylase (EC 4.1.1.21), encoded by WP_066766764.1 and WP_066766772.1.

Redox Metabolism
- Hydrogen peroxide + Methanol → Formaldehyde + 2 H2O in the cytosol. Peroxidase (multiple substrates) (EC 1.11.1.7), encoded by WP_066763359.1.
- Formaldehyde + H2O + NAD+ → Formate + 2 H+ + NADH in the cytosol. Aldehyde dehydrogenase  formaldehyde  NAD (EC 1.2.1.46), encoded by WP_066763268.1.

beta-Alanine metabolism
- Beta-Alanine + Pyruvate ⇌ L-Alanine + Malonate semialdehyde in the cytosol. B alanine pyruvate aminotransferase (EC 2.6.1.18), no gene assigned.

Glycine, serine and threonine metabolism
- Betaine aldehyde + H2O + NAD+ → Glycine betaine + 2 H+ + NADH in the cytosol. Betaine-aldehyde dehydrogenase (EC 1.2.1.8), encoded by WP_066761539.1 or WP_066762522.1.

Alternate Carbon and Nitrogen source, Amines and Polyamines Metabolism
- Betaine aldehyde + H2O + NADP+ → Glycine betaine + 2 H+ + NADPH in the cytosol. Betaine-aldehyde dehydrogenase (EC 1.2.1.8), encoded by WP_066761539.1.

Butanoate metabolism
- NAD+ + R R 2 3 Butanediol ⇌ H+ + NADH + R Acetoin in the cytosol. R R  butanediol dehydrogenase (EC 1.1.1.4), encoded by WP_066765461.1.
- CO2 + H2O ⇌ H+ + Bicarbonate in the cytosol. HCO3 equilibration reaction (EC 4.2.1.1), encoded by WP_066761622.1 (can also be spontaneous).

Aromatic Compounds Degradation, B Ketoadipate pathway
- H+ + NADH + O2 + Benzoate → NAD+ + Cis-1,2-Dihydroxycyclohexa-3,5-diene-1-carboxylate in the cytosol. Benzoate 1,2-dioxygenase (EC 1.14.12.10), encoded by WP_066762494.1 and WP_066762537.1 and WP_082924270.1.
- NAD+ + Cis-1,2-Dihydroxycyclohexa-3,5-diene-1-carboxylate → CO2 + NADH + Catechol in the cytosol. 1,2-dihydrodihydroxybenzoate dehydrogenase (EC 1.3.1.25), encoded by WP_066762559.1.

Other Amino Acid Metabolism
- Choline + NAD+ → Betaine aldehyde + H+ + NADH in the cytosol. Choline dehydrogenase (EC 1.1.1.1), encoded by WP_066763317.1 or WP_066765132.1 or WP_066766618.1.
- L-Alanine + Reduced glutathione → Cys-Gly + 5 L Glutamyl L alanine in the cytosol. G glutamyltransferase (EC 2.3.2.2), no gene assigned.

Putative Transporters
- Cyanate [extracellular space] + H+ [extracellular space] → Cyanate [cytosol] + H+ [cytosol]. Cyanate transport via proton symport, no gene assigned.

Pyrimidine metabolism
- CTP + H+ + H2O → Ammonium + UTP in the cytosol. DCTP deaminase (EC 3.5.4.13), encoded by WP_066763884.1.
- ITP + Uridine → H+ + IDP + UMP in the cytosol. Uridine kinase (ITP:Uridine) (EC 2.7.1.48), no gene assigned.

Purine metabolism
- ATP + Deoxyguanosine → ADP + DGMP + H+ in the cytosol. Deoxyguanosine kinase (EC 2.7.1.113, 2.7.1.145, 2.7.1.74), no gene assigned.
- Guanosine + H2O → Guanine + D-Ribose in the cytosol. Gnnuc (EC 3.2.2.8), no gene assigned.

Folate biosynthesis
- Dihydroneopterin → Glycolaldehyde + 2 Amino 4 hydroxy 6 hydroxymethyl 7 8 dihydropteridine in the cytosol. Dihydroneopterin aldolase, no gene assigned.
- 4-Aminobenzoate + 2 Amino 4 hydroxy 6 hydroxymethyl 7 8 dihydropteridine → Dihydropteroate + H2O in the cytosol. Dihydropteroate synthase, encoded by WP_066765450.1 or WP_066765794.1.

UTP/CTP de novo Synthesis
- (S)-Dihydroorotate + Menaquinone 6 ⇌ Orotate + Menaquinol 6 in the cytosol. DHORD3 (EC 1.3.3.1), encoded by WP_066764406.1.

Riboflavin metabolism
- GTP + 3 H2O → Formate + 2 H+ + Diphosphate + 2 5 Diamino 6 hydroxy 4 5 phosphoribosylamino pyrimidine in the cytosol. GTP cyclohydrolase II, encoded by WP_066761791.1 or WP_082924432.1.
- H+ + H2O + 2 5 Diamino 6 hydroxy 4 5 phosphoribosylamino pyrimidine → 5-Amino-6-(5'-phosphoribosylamino)uracil + Ammonium in the cytosol. Diaminohydroxyphosphoribosylaminopyrimidine deaminase, encoded by WP_066763753.1.

Fructose and mannose metabolism
- D-Fructose 1-phosphate ⇌ Dihydroxyacetone phosphate + D-Glyceraldehyde in the cytosol. D Fructose 1 phosphate D glyceraldehyde 3 phosphate lyase (EC 4.1.2.13), no gene assigned.
- GTP + H+ + D-Mannose 1-phosphate → GDP-D-mannose + Diphosphate in the cytosol. Mannose 1 phosphate guanylyltransferase (EC 2.7.7.13), encoded by WP_066762692.1.

Wood Ljungadhl Pathway
- CO2 + H+ + Ferredoxin (reduced form 4:2) → Formate + Ferredoxin (oxidized form 4:2) in the cytosol. Formate Dehydrogenase(Ferredoxin dependent), encoded by WP_082924384.1.

Respiratory chain
- NADP+ + Reduced ferredoxin ⇌ H+ + NADPH + Oxidized ferredoxin in the cytosol. FRDO (EC 1.18.1.2), encoded by WP_066760871.1 and WP_066760873.1.

Membrane Metabolism
- 5 L Glutamyl L alanine → L-Alanine + 5-Oxoproline in the cytosol. GGLUCT2, no gene assigned.

Galactose metabolism
- H2O + Tryptophanyl-beta-D-glucuronide → D-Glucuronate + H+ + L-Tryptophan in the cytosol. Beta-glucuronidase (tryptophanyl), no gene assigned.
- L-Tryptophan + UDP-D-glucuronate ⇌ UDP + Tryptophanyl-beta-D-glucuronide in the cytosol. Glucuronosyltransferase (tryptophanyl), no gene assigned.

Glyoxylate and dicarboxylate metabolism
- Glyoxylate + H2O + NAD+ → 2 H+ + NADH + Oxalate in the cytosol. Glyoxylate oxidase, encoded by WP_066762933.1 or WP_066763268.1.

Glycerolipid metabolism
- D-Glyceraldehyde + H2O + NAD+ → (R)-Glycerate + 2 H+ + NADH in the cytosol. D-Glyceraldehyde dehydrogenase (EC 1.2.1.3), encoded by WP_066762933.1 or WP_066763268.1.

Glyoxylate Metabolism
- ATP + (R)-Glycerate → 3-Phospho-D-glycerate + ADP + H+ in the cytosol. Glycerate kinase (EC 2.7.1.31), no gene assigned.

Calvin cycle/Pentose phosphate pathway
- (R)-S-Lactoylglutathione ⇌ Reduced glutathione + Methylglyoxal in the cytosol. Glyoxalase I; Ni-dependent (EC 4.4.1.5), encoded by WP_066766424.1.

Glutathione metabolism
- 2 Reduced glutathione + Hydrogen peroxide → Oxidized glutathione + 2 H2O in the cytosol. Glutathione peridoxase (EC 1.11.1.9), encoded by WP_066764864.1.
- ATP + 2 H2O + 5-Oxoproline → ADP + L-Glutamate + H+ + Phosphate in the cytosol. 5-Oxoproline amidohydrolase (ATP-hydrolysing) (ir) (EC 3.5.2.9), encoded by WP_066765180.1.

Laminarine Metabolism
- 14 H2O + Laminarin (n=30 repeat units, beta -1,3 glc) → 15 Laminaribiose in the extracellular space. Laminarinase (extracellular), encoded by WP_066765203.1.

Starch and sucrose metabolism
- H2O + Maltose → 2 D-Glucose in the cytosol. Alpha glucosidase (EC 3.2.1.20), encoded by WP_066763633.1 or WP_082924347.1.

Polyprenyl Metabolism
- 2-C-methyl-D-erythritol 2,4-cyclodiphosphate + H+ → 1-hydroxy-2-methyl-2-(E)-butenyl 4-diphosphate + H2O in the cytosol. 2C-methyl-D-erythritol 2,4 cyclodiphosphate dehydratase, encoded by WP_066764594.1.

Photosynthesis
- H+ + NADPH + 0.5 O2 → H2O + NADP+ in the cytosol. Mehler reaction (EC 1.6.3.2), encoded by WP_066764605.1.

Inositol phosphate metabolism
- D-Glucose 6-phosphate → 1D-myo-Inositol 1-phosphate in the cytosol. Myo Inositol 1 phosphate synthase (EC 5.5.1.4), no gene assigned.

Energy Metabolism
- 3 H+ [cytosol] + NADH [cytosol] + Ubiquinone [cytosol] → NAD+ [cytosol] + 2 H+ [extracellular space] + Ubiquinol [cytosol]. NADH dehydrogenase, encoded by WP_066765037.1.

NAD Metabolism
- ATP + Deamino-NAD+ + L-Glutamine + H2O → AMP + L-Glutamate + H+ + NAD+ + Diphosphate in the cytosol. Nicotinate-mononucleotide adenylyltransferase (EC 6.3.5.1), encoded by WP_066766415.1 or WP_066766577.1.
- H2O + NMN → Phosphate + N Ribosylnicotinamide C11H15N2O5 in the cytosol. Nicotinamide ribonucleotide phosphohydrolase (EC 3.1.3.5), no gene assigned.

Other
- H+ + Ammonia ⇌ Ammonium in the cytosol. Ammomnium proton dissociation, spontaneous (no gene).

Biomass and maintenance functions
- ATP + H2O → ADP + H+ + Phosphate in the cytosol. Nucleoside-triphosphatase (ATP) (EC 3.6.4.9), encoded by WP_066761867.1 or WP_066764678.1.
- ATP + H2O → ADP + H+ + Phosphate in the cytosol. ATP maintenance requirement (EC 3.6.1.15, 3.6.1.3, 3.6.1.5), spontaneous (no gene).

Fatty Acid Metabolism
- H2O + Phosphatidylethanolamine (dihexadecanoyl, n-C16:0) → 2-Acyl-sn-glycero-3-phosphoethanolamine (n-C16:0) + H+ + Hexadecanoate (n-C16:0) in the cytosol. PLIPA1E160 (EC 3.1.1.32), no gene assigned.
- H2O + Phosphatidylethanolamine (dioctadecanoyl, n-C18:0) → 2-Acyl-sn-glycero-3-phosphoethanolamine (n-C18:0) + H+ + Octadecanoate (n-C18:0) in the cytosol. PLIPA1E180 (EC 3.1.1.32), no gene assigned.

Respiration
- ATP + Diphosphate → ADP + Inorganic triphosphate in the cytosol. Polyphosphate kinase, encoded by WP_066762646.1 or WP_066763959.1.
- ATP + Phosphate → ADP + Diphosphate in the cytosol. Polyphosphate kinase, encoded by WP_066763959.1.

Vitamin B6 metabolism
- O2 + Pyridoxine → Hydrogen peroxide + Pyridoxal in the cytosol. Pyridoxine oxidase (EC 1.4.3.5), encoded by WP_082924393.1.

Pyridoxine Metabolism
- 2 Hydrogen peroxide + Pyridoxamine → 2 H2O + Ammonium + 0.5 O2 + Pyridoxal in the cytosol. Pyridoxal oxidase (EC 1.4.3.5), encoded by WP_082924393.1.

Glycogen and sucrose metabolism
- D-Fructose 6-phosphate + UDPglucose → H+ + Sucrose 6-phosphate + UDP in the cytosol. Sucrose phosphate synthase (EC 2.4.1.14), no gene assigned.
- H2O + Sucrose 6-phosphate → Phosphate + Sucrose in the cytosol. Sucrose-phosphate phosphatase (EC 3.1.3.24), encoded by WP_066763329.1.

Oxidoreduction of electron transfer metabolites
- H+ + NADPH + Succinyl-CoA ⇌ CoA + NADP+ + Succinic semialdehyde in the cytosol. Succinyl-coA reductase (NADPH) (EC 1.2.1.76), encoded by WP_066762364.1.

Cofactor and Prosthetic Group Metabolism
- Hydrogen peroxide + Reduced thioredoxin → 2 H2O + Oxidized thioredoxin in the cytosol. Hydrogen peroxide reductase (thioredoxin) (EC 1.11.1.16), encoded by WP_066764864.1 or (WP_066762686.1 and WP_066764853.1) or (WP_066763937.1 and WP_066764853.1) or (WP_066764853.1 and WP_082924338.1).

Aminosugar metabolism
- H2O + UDP-N-acetyl-D-glucosamine → N-Acetyl-D-mannosamine + H+ + UDP in the cytosol. UDP-N-acetyl-D-glucosamine 2-epimerase (Hydrolysis) (EC 5.1.3.7), encoded by WP_066764543.1.